Pentose phosphate pathway in Hydrogenophaga intermedia

Class: Carbohydrate degradation. Proteins placed by automatic annotation (unreviewed entries).

Sub-pathway: D-ribose 5-phosphate from D-ribulose 5-phosphate (non-oxidative stage)
Step 1 of 1: ribose-5-phosphate isomerase (EC 5.3.1.6). Genes: rpiA (BN948_01507, A0A1L1PAR9)
  aldehydo-D-ribose 5-phosphate = D-ribulose 5-phosphate [RHEA:14657]

Sub-pathway: D-glyceraldehyde 3-phosphate and beta-D-fructose 6-phosphate from D-ribose 5-phosphate and D-xylulose 5-phosphate (non-oxidative stage)
Step 2 of 3: transaldolase (EC 2.2.1.2). Genes: tal (BN948_00361, A0A1L1PD69)
  D-sedoheptulose 7-phosphate + D-glyceraldehyde 3-phosphate = D-erythrose 4-phosphate + beta-D-fructose 6-phosphate [RHEA:17053]

Sub-pathway: D-ribulose 5-phosphate from D-glucose 6-phosphate (oxidative stage)
Step 1 of 3: glucose-6-phosphate dehydrogenase (NADP(+)) (EC 1.1.1.49); glucose-6-phosphate dehydrogenase [NAD(P)(+)] (EC 1.1.1.363). Genes: zwf (BN948_02824, A0A1L1PG23)
  D-glucose 6-phosphate + NADP(+) = 6-phospho-D-glucono-1,5-lactone + NADPH + H(+) [RHEA:15841]
Step 2 of 3: 6-phosphogluconolactonase (EC 3.1.1.31). Genes: pgl (BN948_02823, A0A1L1PKX8)
  6-phospho-D-glucono-1,5-lactone + H2O = 6-phospho-D-gluconate + H(+) [RHEA:12556]
